One subsystem of EMBL GEMs Rudaea cellulosilytica DSM 22992, a genome-scale metabolic model of Rudaea cellulosilytica DSM 22992: 108 reactions and 17 genes.
The model file names no subsystems; reactions are grouped by the subsystem or pathway that their identifiers have in BiGG, VMH, KEGG or MetaCyc, so a group may be only a fragment of its pathway.

- 2-Acyl-sn-glycero-3-phosphoethanolamine (n-C14:0) + ATP + Tetradecanoate (n-C14:0) → AMP + Phosphatidylethanolamine (ditetradecanoyl, n-C14:0) + Diphosphate in the cytosol. 2-acyl-glycerophospho-ethanolamine acyltransferase (n-C14:0), encoded by WP_018972548.1.
- 2-Acyl-sn-glycero-3-phosphoethanolamine (n-C14:1) + ATP + Tetradecenoate (n-C14:1) → AMP + Phosphatidylethanolamine (ditetradec-7-enoyl, n-C14:1) + Diphosphate in the cytosol. 2-acyl-glycerophospho-ethanolamine acyltransferase (n-C14:1), encoded by WP_018972548.1.
- 2-Acyl-sn-glycero-3-phosphoethanolamine (n-C16:0) + ATP + Hexadecanoate (n-C16:0) → AMP + Phosphatidylethanolamine (dihexadecanoyl, n-C16:0) + Diphosphate in the cytosol. 2-acyl-glycerophospho-ethanolamine acyltransferase (n-C16:0) (EC 2.3.1.40), encoded by WP_018972548.1.
- 2-Acyl-sn-glycero-3-phosphoethanolamine (n-C18:0) + ATP + Octadecanoate (n-C18:0) → AMP + Phosphatidylethanolamine (dioctadecanoyl, n-C18:0) + Diphosphate in the cytosol. 2-acyl-glycerophospho-ethanolamine acyltransferase (n-C18:0) (EC 2.3.1.40), encoded by WP_018972548.1.
- Dihydroxyacetone phosphate + H+ + NADPH → Glycerol 3-phosphate + NADP+ in the cytosol. Glycerol-3-phosphate dehydrogenase (NADP) (EC 1.1.1.94), encoded by WP_026293051.1.
- Dodecanoyl-ACP (n-C12:0ACP) + Glycerol 3-phosphate → 1-dodecanoyl-sn-glycerol 3-phosphate + Acyl carrier protein in the cytosol. Glycerol-3-phosphate acyltransferase (C12:0) (EC 2.3.1.15), encoded by WP_018972082.1.
- 1-dodecanoyl-sn-glycerol 3-phosphate + Dodecanoyl-ACP (n-C12:0ACP) → Acyl carrier protein + 1,2-didodecanoyl-sn-glycerol 3-phosphate in the cytosol. 1-tetradecanoyl-sn-glycerol 3-phosphate O-acyltransferase (n-C12:0) (EC 2.3.1.51), encoded by WP_018972073.1.
- CTP + H+ + 1,2-didodecanoyl-sn-glycerol 3-phosphate → CDP-1,2-didodecanoylglycerol + Diphosphate in the cytosol. CDP-diacylglycerol synthetase (n-C12:0) (EC 2.7.7.41), encoded by WP_018972927.1.
- CDP-1,2-didodecanoylglycerol + Glycerol 3-phosphate → CMP + H+ + Phosphatidylglycerophosphate (didodecanoyl, n-C12:0) in the cytosol. Phosphatidylglycerol synthase (n-C12:0) (EC 2.7.8.5), encoded by WP_018971232.1 or WP_018974338.1.
- H2O + Phosphatidylglycerophosphate (didodecanoyl, n-C12:0) → Phosphatidylglycerol (didodecanoyl, n-C12:0) + Phosphate in the cytosol. Phosphatidylglycerol phosphate phosphatase (n-C14:0) (EC 3.1.3.27), encoded by WP_018972736.1 or WP_018974248.1.
- CDP-1,2-didodecanoylglycerol + L-Serine → CMP + H+ + Phosphatidylserine (didodecanoyl, n-C12:0) in the cytosol. Phosphatidylserine syntase (n-C12:0) (EC 2.7.8.8), encoded by WP_018972678.1.
- H+ + Phosphatidylserine (didodecanoyl, n-C12:0) → CO2 + Phosphatidylethanolamine (didodecanoyl, n-C12:0) in the cytosol. Phosphatidylserine decarboxylase (n-C12:0) (EC 4.1.1.65), encoded by WP_018974051.1.
- H2O + 1,2-didodecanoyl-sn-glycerol 3-phosphate → 1,2-Diacyl-sn-glycerol (didodecanoyl, n-C12:0) + Phosphate in the cytosol. Phosphatidate phosphatase (n-C12:0), encoded by WP_018974248.1.
- 1,2-Diacyl-sn-glycerol (didodecanoyl, n-C12:0) + ATP → ADP + H+ + 1,2-didodecanoyl-sn-glycerol 3-phosphate in the cytosol. Diacylglycerol kinase (n-C12:0), encoded by WP_018974398.1.
- Glycerol 3-phosphate + Palmitoyl-ACP (n-C16:0ACP) → 1-hexadecanoyl-sn-glycerol 3-phosphate + Acyl carrier protein in the cytosol. Glycerol-3-phosphate acyltransferase (C16:0) (EC 2.3.1.15), encoded by WP_018972082.1.
- 1-hexadecanoyl-sn-glycerol 3-phosphate + Palmitoyl-ACP (n-C16:0ACP) → Acyl carrier protein + 1,2-dihexadecanoyl-sn-glycerol 3-phosphate in the cytosol. 1-hexadecanoyl-sn-glycerol 3-phosphate O-acyltransferase (n-C16:0) (EC 2.3.1.51), encoded by WP_018972073.1.
- CTP + H+ + 1,2-dihexadecanoyl-sn-glycerol 3-phosphate → CDP-1,2-dihexadecanoylglycerol + Diphosphate in the cytosol. CDP-diacylglycerol synthetase (n-C16:0) (EC 2.7.7.41), encoded by WP_018972927.1.
- CDP-1,2-dihexadecanoylglycerol + Myo-Inositol → CMP + H+ + Phosphatidyl 1D myo inositol in the cytosol. CDPPT160, no gene assigned.
- CDP-1,2-dihexadecanoylglycerol + Glycerol 3-phosphate → CMP + H+ + Phosphatidylglycerophosphate (dihexadecanoyl, n-C16:0) in the cytosol. Phosphatidylglycerol synthase (n-C16:0) (EC 2.7.8.5), encoded by WP_018971232.1 or WP_018974338.1.
- H2O + Phosphatidylglycerophosphate (dihexadecanoyl, n-C16:0) → Phosphatidylglycerol (dihexadecanoyl, n-C16:0) + Phosphate in the cytosol. Phosphatidylglycerol phosphate phosphatase (n-C16:0) (EC 3.1.3.27), encoded by WP_018972736.1 or WP_018974248.1.
- CDP-1,2-dihexadecanoylglycerol + L-Serine → CMP + H+ + Phosphatidylserine (dihexadecanoyl, n-C16:0) in the cytosol. Phosphatidylserine syntase (n-C16:0) (EC 2.7.8.8), encoded by WP_018972678.1.
- H+ + Phosphatidylserine (dihexadecanoyl, n-C16:0) → CO2 + Phosphatidylethanolamine (dihexadecanoyl, n-C16:0) in the cytosol. Phosphatidylserine decarboxylase (n-C16:0) (EC 4.1.1.65), encoded by WP_018974051.1.
- H2O + 1,2-dihexadecanoyl-sn-glycerol 3-phosphate → 1,2-Diacyl-sn-glycerol (dihexadecanoyl, n-C16:0) + Phosphate in the cytosol. Phosphatidate phosphatase (n-C16:0) (EC 3.1.3.4), encoded by WP_018971733.1 or WP_018974248.1.
- 1,2-Diacyl-sn-glycerol (dihexadecanoyl, n-C16:0) + ATP → ADP + H+ + 1,2-dihexadecanoyl-sn-glycerol 3-phosphate in the cytosol. Diacylglycerol kinase (n-C16:0) (EC 2.7.1.107), encoded by WP_018974398.1.
- Glycerol 3-phosphate + Cis-hexadec-9-enoyl-[acyl-carrier protein] (n-C16:1) → 1-hexadec-9-enoyl-sn-glycerol 3-phosphate + Acyl carrier protein in the cytosol. Glycerol-3-phosphate acyltransferase (C16:1) (EC 2.3.1.15), encoded by WP_018972082.1.
- 1-hexadec-9-enoyl-sn-glycerol 3-phosphate + Cis-hexadec-9-enoyl-[acyl-carrier protein] (n-C16:1) → Acyl carrier protein + 1,2-dihexadec-9-enoyl-sn-glycerol 3-phosphate in the cytosol. 1-hexadec-7-enoyl-sn-glycerol 3-phosphate O-acyltransferase (n-C16:1) (EC 2.3.1.51), encoded by WP_018972073.1.
- CTP + H+ + 1,2-dihexadec-9-enoyl-sn-glycerol 3-phosphate → CDP-1,2-dihexadec-9-enoylglycerol + Diphosphate in the cytosol. CDP-diacylglycerol synthetase (n-C16:1) (EC 2.7.7.41), encoded by WP_018972927.1.
- CDP-1,2-dihexadec-9-enoylglycerol + Glycerol 3-phosphate → CMP + H+ + Phosphatidylglycerophosphate (dihexadec-9-enoyl, n-C16:1) in the cytosol. Phosphatidylglycerol synthase (n-C16:1) (EC 2.7.8.5), encoded by WP_018971232.1 or WP_018974338.1.
- H2O + Phosphatidylglycerophosphate (dihexadec-9-enoyl, n-C16:1) → Phosphatidylglycerol (dihexadec-9-enoyl, n-C16:1) + Phosphate in the cytosol. Phosphatidylglycerol phosphate phosphatase (n-C16:1) (EC 3.1.3.27), encoded by WP_018972736.1 or WP_018974248.1.
- CDP-1,2-dihexadec-9-enoylglycerol + L-Serine → CMP + H+ + Phosphatidylserine (dihexadec-9-enoyl, n-C16:1) in the cytosol. Phosphatidylserine syntase (n-C16:1) (EC 2.7.8.8), encoded by WP_018972678.1.
- H+ + Phosphatidylserine (dihexadec-9-enoyl, n-C16:1) → CO2 + Phosphatidylethanolamine (dihexadec-9enoyl, n-C16:1) in the cytosol. Phosphatidylserine decarboxylase (n-C16:1) (EC 4.1.1.65), encoded by WP_018974051.1.
- H2O + 1,2-dihexadec-9-enoyl-sn-glycerol 3-phosphate → 1,2-Diacyl-sn-glycerol (dihexadec-9-enoyl, n-C16:1) + Phosphate in the cytosol. Phosphatidate phosphatase (n-C16:1), encoded by WP_018974248.1.
- 1,2-Diacyl-sn-glycerol (dihexadec-9-enoyl, n-C16:1) + ATP → ADP + H+ + 1,2-dihexadec-9-enoyl-sn-glycerol 3-phosphate in the cytosol. Diacylglycerol kinase (n-C16:1), encoded by WP_018974398.1.
- Glycerol 3-phosphate + Octadecanoyl-ACP (n-C18:0ACP) → 1-octadecanoyl-sn-glycerol 3-phosphate + Acyl carrier protein in the cytosol. Glycerol-3-phosphate acyltransferase (C18:0) (EC 2.3.1.15), encoded by WP_018972082.1.
- 1-octadecanoyl-sn-glycerol 3-phosphate + Octadecanoyl-ACP (n-C18:0ACP) → Acyl carrier protein + 1,2-dioctadecanoyl-sn-glycerol 3-phosphate in the cytosol. 1-octadecanoyl-sn-glycerol 3-phosphate O-acyltransferase (n-C18:0) (EC 2.3.1.51), encoded by WP_018972073.1.
- CTP + H+ + 1,2-dioctadecanoyl-sn-glycerol 3-phosphate → CDP-1,2-dioctadecanoylglycerol + Diphosphate in the cytosol. CDP-diacylglycerol synthetase (n-C18:0) (EC 2.7.7.41), encoded by WP_018972927.1.
- CDP-1,2-dioctadecanoylglycerol + Glycerol 3-phosphate → CMP + H+ + Phosphatidylglycerophosphate (dioctadecanoyl, n-C18:0) in the cytosol. Phosphatidylglycerol synthase (n-C18:0) (EC 2.7.8.5), encoded by WP_018971232.1 or WP_018974338.1.
- H2O + Phosphatidylglycerophosphate (dioctadecanoyl, n-C18:0) → Phosphatidylglycerol (dioctadecanoyl, n-C18:0) + Phosphate in the cytosol. Phosphatidylglycerol phosphate phosphatase (n-C18:0) (EC 3.1.3.27), encoded by WP_018972736.1 or WP_018974248.1.
- CDP-1,2-dioctadecanoylglycerol + L-Serine → CMP + H+ + Phosphatidylserine (dioctadecanoyl, n-C18:0) in the cytosol. Phosphatidylserine syntase (n-C18:0) (EC 2.7.8.8), encoded by WP_018972678.1.
- H+ + Phosphatidylserine (dioctadecanoyl, n-C18:0) → CO2 + Phosphatidylethanolamine (dioctadecanoyl, n-C18:0) in the cytosol. Phosphatidylserine decarboxylase (n-C18:0) (EC 4.1.1.65), encoded by WP_018974051.1.
- H2O + 1,2-dioctadecanoyl-sn-glycerol 3-phosphate → 1,2-Diacyl-sn-glycerol (dioctadecanoyl, n-C18:0) + Phosphate in the cytosol. Phosphatidate phosphatase (n-C18:0), encoded by WP_018974248.1.
- 1,2-Diacyl-sn-glycerol (dioctadecanoyl, n-C18:0) + ATP → ADP + H+ + 1,2-dioctadecanoyl-sn-glycerol 3-phosphate in the cytosol. Diacylglycerol kinase (n-C18:0), encoded by WP_018974398.1.
- Glycerol 3-phosphate + Cis-octadec-11-enoyl-[acyl-carrier protein] (n-C18:1) → 1-octadec-11-enoyl-sn-glycerol 3-phosphate + Acyl carrier protein in the cytosol. Glycerol-3-phosphate acyltransferase (C18:1) (EC 2.3.1.15), encoded by WP_018972082.1.
- 1-octadec-11-enoyl-sn-glycerol 3-phosphate + Cis-octadec-11-enoyl-[acyl-carrier protein] (n-C18:1) → Acyl carrier protein + 1,2-dioctadec-11-enoyl-sn-glycerol 3-phosphate in the cytosol. 1-octadec-7-enoyl-sn-glycerol 3-phosphate O-acyltransferase (n-C18:1) (EC 2.3.1.51), encoded by WP_018972073.1.
- CTP + H+ + 1,2-dioctadec-11-enoyl-sn-glycerol 3-phosphate → CDP-1,2-dioctadec-11-enoylglycerol + Diphosphate in the cytosol. CDP-diacylglycerol synthetase (n-C18:1) (EC 2.7.7.41), encoded by WP_018972927.1.
- CDP-1,2-dioctadec-11-enoylglycerol + Glycerol 3-phosphate → CMP + H+ + Phosphatidylglycerophosphate (dioctadec-11-enoyl, n-C18:1) in the cytosol. Phosphatidylglycerol synthase (n-C18:1) (EC 2.7.8.5), encoded by WP_018971232.1 or WP_018974338.1.
- H2O + Phosphatidylglycerophosphate (dioctadec-11-enoyl, n-C18:1) → Phosphatidylglycerol (dioctadec-11-enoyl, n-C18:1) + Phosphate in the cytosol. Phosphatidylglycerol phosphate phosphatase (n-C18:1) (EC 3.1.3.27), encoded by WP_018972736.1 or WP_018974248.1.
- CDP-1,2-dioctadec-11-enoylglycerol + L-Serine → CMP + H+ + Phosphatidylserine (dioctadec-11-enoyl, n-C18:1) in the cytosol. Phosphatidylserine syntase (n-C18:1) (EC 2.7.8.8), encoded by WP_018972678.1.
- H+ + Phosphatidylserine (dioctadec-11-enoyl, n-C18:1) → CO2 + Phosphatidylethanolamine (dioctadec-11-enoyl, n-C18:1) in the cytosol. Phosphatidylserine decarboxylase (n-C18:1) (EC 4.1.1.65), encoded by WP_018974051.1.
- H2O + 1,2-dioctadec-11-enoyl-sn-glycerol 3-phosphate → 1,2-Diacyl-sn-glycerol (dioctadec-11-enoyl, n-C18:1) + Phosphate in the cytosol. Phosphatidate phosphatase (n-C18:1), encoded by WP_018974248.1.
- 1,2-Diacyl-sn-glycerol (dioctadec-11-enoyl, n-C18:1) + ATP → ADP + H+ + 1,2-dioctadec-11-enoyl-sn-glycerol 3-phosphate in the cytosol. Diacylglycerol kinase (n-C18:1), encoded by WP_018974398.1.
- CDP-1,2-ditetradecanoylglycerol + Glycerol 3-phosphate → CMP + H+ + Phosphatidylglycerophosphate (ditetradecanoyl, n-C14:0) in the cytosol. Phosphatidylglycerol synthase (n-C14:0), encoded by WP_018971232.1 or WP_018974338.1.
- H2O + Phosphatidylglycerophosphate (ditetradecanoyl, n-C14:0) → Phosphatidylglycerol (ditetradecanoyl, n-C14:0) + Phosphate in the cytosol. Phosphatidylglycerol phosphate phosphatase (n-C14:0), encoded by WP_018972736.1 or WP_018974248.1.
- CDP-1,2-ditetradec-7-enoylglycerol + Glycerol 3-phosphate → CMP + H+ + Phosphatidylglycerophosphate (ditetradec-7-enoyl, n-C14:1) in the cytosol. Phosphatidylglycerol synthase (n-C14:1), encoded by WP_018971232.1 or WP_018974338.1.
- H2O + Phosphatidylglycerophosphate (ditetradec-7-enoyl, n-C14:1) → Phosphatidylglycerol (ditetradec-7-enoyl, n-C14:1) + Phosphate in the cytosol. Phosphatidylglycerol phosphate phosphatase (n-C14:1), encoded by WP_018972736.1 or WP_018974248.1.
- Sn-Glycero-3-phosphocholine + H2O → Choline + Glycerol 3-phosphate + H+ in the periplasm. Glycerophosphodiester phosphodiesterase (Glycerophosphocholine) (EC 3.1.4.46), no gene assigned.
- Sn-Glycero-3-phosphoethanolamine + H2O → Ethanolamine + Glycerol 3-phosphate + H+ in the cytosol. Glycerophosphodiester phosphodiesterase (Glycerophosphoethanolamine) (EC 3.1.4.46), encoded by WP_018974300.1.
- Glycerophosphoserine + H2O → Glycerol 3-phosphate + H+ + L-Serine in the periplasm. Glycerophosphodiester phosphodiesterase (Glycerophosphoserine) (EC 3.1.4.46), no gene assigned.
- Sn-Glycero-3-phospho-1-inositol + H2O → Glycerol 3-phosphate + H+ + Myo-Inositol in the periplasm. Glycerophosphodiester phosphodiesterase (Glycerophosphoinositol) (EC 3.1.4.44), no gene assigned.
- H2O + Phosphatidylglycerophosphate (didodecanoyl, n-C12:0) → Phosphatidylglycerol (didodecanoyl, n-C12:0) + Phosphate in the periplasm. Phosphatidylglycerol phosphate phosphatase (periplasm, n-C14:0) (EC 3.1.3.27), encoded by WP_018972736.1 or WP_018974248.1.
- 2 Phosphatidylglycerol (didodecanoyl, n-C12:0) ⇌ Cardiolipin (tetradodecanoyl, n-C12:0) + Glycerol in the periplasm. Cardiolipin synthase (periplasmic, n-C12:0), encoded by WP_018974840.1 or WP_026293063.1.
- Cardiolipin (tetradodecanoyl, n-C12:0) + H2O → H+ + 1,2-didodecanoyl-sn-glycerol 3-phosphate + Phosphatidylglycerol (didodecanoyl, n-C12:0) in the periplasm. Cardiolipin hydrolase (periplasm, n-C12:0), no gene assigned.
- H2O + 1,2-didodecanoyl-sn-glycerol 3-phosphate → 1-dodecanoyl-sn-glycerol 3-phosphate + Dodecanoate (n-C12:0) + H+ in the periplasm. Phospholipase A2 (phosphatidate, n-C12:0) (periplasm) (EC 3.1.1.4), no gene assigned.
- 1-dodecanoyl-sn-glycerol 3-phosphate + H2O → Dodecanoate (n-C12:0) + Glycerol 3-phosphate + H+ in the periplasm. Lysophospholipase L1 (2-acylglycerophosphotidate, n-C12:0) (periplasm) (EC 3.1.1.5), encoded by WP_018972499.1.
- 2 Phosphatidylglycerol (ditetradecanoyl, n-C14:0) ⇌ Cardiolipin (tetratetradecanoyl, n-C14:0) + Glycerol in the periplasm. Cardiolipin synthase (periplasmic, n-C14:0), encoded by WP_018974840.1 or WP_026293063.1.
- Cardiolipin (tetratetradecanoyl, n-C14:0) + H2O → H+ + 1,2-ditetradecanoyl-sn-glycerol 3-phosphate + Phosphatidylglycerol (ditetradecanoyl, n-C14:0) in the periplasm. Cardiolipin hydrolase (periplasm, n-C14:0), no gene assigned.
- H2O + 1,2-ditetradecanoyl-sn-glycerol 3-phosphate → 1,2-Diacyl-sn-glycerol (ditetradecanoyl, n-C14:0) + Phosphate in the periplasm. Phosphatidate phosphatase (periplasmic, n-C14:0), encoded by WP_018974248.1.
- 2 Phosphatidylglycerol (ditetradec-7-enoyl, n-C14:1) ⇌ Cardiolipin (tetratetradec-7-enoyl, n-C14:1) + Glycerol in the periplasm. Cardiolipin synthase (periplasmic, n-C14:1), encoded by WP_018974840.1 or WP_026293063.1.
- Cardiolipin (tetratetradec-7-enoyl, n-C14:1) + H2O → H+ + 1,2-ditetradec-7-enoyl-sn-glycerol 3-phosphate + Phosphatidylglycerol (ditetradec-7-enoyl, n-C14:1) in the periplasm. Cardiolipin hydrolase (periplasm, n-C14:1), no gene assigned.
- H2O + 1,2-ditetradec-7-enoyl-sn-glycerol 3-phosphate → 1,2-Diacyl-sn-glycerol (ditetradec-7-enoyl, n-C14:1) + Phosphate in the periplasm. Phosphatidate phosphatase (periplasmic, n-C14:1), encoded by WP_018974248.1.
- 2 Phosphatidylglycerol (dihexadecanoyl, n-C16:0) ⇌ Cardiolipin (tetrahexadecanoyl, n-C16:0) + Glycerol in the periplasm. Cardiolipin synthase (periplasmic, n-C16:0), encoded by WP_018974840.1 or WP_026293063.1.
- Cardiolipin (tetrahexadecanoyl, n-C16:0) + H2O → H+ + 1,2-dihexadecanoyl-sn-glycerol 3-phosphate + Phosphatidylglycerol (dihexadecanoyl, n-C16:0) in the periplasm. Cardiolipin hydrolase (periplasm, n-C16:0), no gene assigned.
- H2O + 1,2-dihexadecanoyl-sn-glycerol 3-phosphate → 1-hexadecanoyl-sn-glycerol 3-phosphate + H+ + Hexadecanoate (n-C16:0) in the periplasm. Phospholipase A2 (phosphatidate, n-C16:0) (periplasm) (EC 3.1.1.4), no gene assigned.
- 1-hexadecanoyl-sn-glycerol 3-phosphate + H2O → Glycerol 3-phosphate + H+ + Hexadecanoate (n-C16:0) in the periplasm. Lysophospholipase L1 (2-acylglycerophosphotidate, n-C16:0) (periplasm) (EC 3.1.1.5), encoded by WP_018972499.1.
- 2 Phosphatidylglycerol (dihexadec-9-enoyl, n-C16:1) ⇌ Cardiolipin (tetrahexadec-9-enoyl, n-C16:1) + Glycerol in the periplasm. Cardiolipin synthase (periplasmic, n-C16:1), encoded by WP_018974840.1 or WP_026293063.1.
- Cardiolipin (tetrahexadec-9-enoyl, n-C16:1) + H2O → H+ + 1,2-dihexadec-9-enoyl-sn-glycerol 3-phosphate + Phosphatidylglycerol (dihexadec-9-enoyl, n-C16:1) in the periplasm. Cardiolipin hydrolase (periplasm, n-C16:1), no gene assigned.
- H2O + 1,2-dihexadec-9-enoyl-sn-glycerol 3-phosphate → 1,2-Diacyl-sn-glycerol (dihexadec-9-enoyl, n-C16:1) + Phosphate in the periplasm. Phosphatidate phosphatase (periplasmic, n-C16:1), encoded by WP_018974248.1.
- H2O + Phosphatidylglycerol (dihexadec-9-enoyl, n-C16:1) → 1-Acyl-sn-glycero-3-phosphoglycerol (n-C16:1) + H+ + Hexadecenoate (n-C16:1) in the periplasm. Phospholipase A2 (phosphatidylglycerol, n-C16:1) (periplasm), no gene assigned.
- 1-Acyl-sn-glycero-3-phosphoglycerol (n-C16:1) + H2O → Glycerophosphoglycerol + H+ + Hexadecenoate (n-C16:1) in the periplasm. Lysophospholipase L1 (2-acylglycerophosphoglycerol, n-C16:1) (periplasm), encoded by WP_018972499.1.
- 2 Phosphatidylglycerol (dioctadecanoyl, n-C18:0) ⇌ Cardiolipin (tetraoctadecanoyl, n-C18:0) + Glycerol in the periplasm. Cardiolipin synthase (periplasmic, n-C18:0), encoded by WP_018974840.1 or WP_026293063.1.
- Cardiolipin (tetraoctadecanoyl, n-C18:0) + H2O → H+ + 1,2-dioctadecanoyl-sn-glycerol 3-phosphate + Phosphatidylglycerol (dioctadecanoyl, n-C18:0) in the periplasm. Cardiolipin hydrolase (periplasm, n-C18:0), no gene assigned.
- H2O + 1,2-dioctadecanoyl-sn-glycerol 3-phosphate → 1-octadecanoyl-sn-glycerol 3-phosphate + H+ + Octadecanoate (n-C18:0) in the periplasm. Phospholipase A2 (phosphatidate, n-C18:0) (periplasm) (EC 3.1.1.4), no gene assigned.
- 1-octadecanoyl-sn-glycerol 3-phosphate + H2O → Glycerol 3-phosphate + H+ + Octadecanoate (n-C18:0) in the periplasm. Lysophospholipase L1 (2-acylglycerophosphotidate, n-C18:0) (periplasm) (EC 3.1.1.5), encoded by WP_018972499.1.
- 2 Phosphatidylglycerol (dioctadec-11-enoyl, n-C18:1) ⇌ Cardiolipin (tetraoctadec-11-enoyl, n-C18:1) + Glycerol in the periplasm. Cardiolipin synthase (periplasmic, n-C18:1), encoded by WP_018974840.1 or WP_026293063.1.
- Cardiolipin (tetraoctadec-11-enoyl, n-C18:1) + H2O → H+ + 1,2-dioctadec-11-enoyl-sn-glycerol 3-phosphate + Phosphatidylglycerol (dioctadec-11-enoyl, n-C18:1) in the periplasm. Cardiolipin hydrolase (periplasm, n-C18:1), no gene assigned.
- H2O + 1,2-dioctadec-11-enoyl-sn-glycerol 3-phosphate → 1,2-Diacyl-sn-glycerol (dioctadec-11-enoyl, n-C18:1) + Phosphate in the periplasm. Phosphatidate phosphatase (periplasmic, n-C18:1), encoded by WP_018974248.1.
- H2O + Phosphatidylglycerol (dioctadec-11-enoyl, n-C18:1) → 1-Acyl-sn-glycero-3-phosphoglycerol (n-C18:1) + H+ + Octadecenoate (n-C18:1) in the periplasm. Phospholipase A2 (phosphatidylglycerol, n-C18:1) (periplasm), no gene assigned.
- 1-Acyl-sn-glycero-3-phosphoglycerol (n-C18:1) + H2O → Glycerophosphoglycerol + H+ + Octadecenoate (n-C18:1) in the periplasm. Lysophospholipase L1 (2-acylglycerophosphoglycerol, n-C18:1) (periplasm), encoded by WP_018972499.1.
- H2O + Phosphatidylglycerophosphate (ditetradecanoyl, n-C14:0) → Phosphatidylglycerol (ditetradecanoyl, n-C14:0) + Phosphate in the periplasm. Phosphatidylglycerol phosphate phosphatase (periplasm, n-C14:0), encoded by WP_018972736.1 or WP_018974248.1.
- H2O + Phosphatidylglycerophosphate (ditetradec-7-enoyl, n-C14:1) → Phosphatidylglycerol (ditetradec-7-enoyl, n-C14:1) + Phosphate in the periplasm. Phosphatidylglycerol phosphate phosphatase (periplasm, n-C14:1), encoded by WP_018972736.1 or WP_018974248.1.
- H2O + Phosphatidylglycerophosphate (dihexadecanoyl, n-C16:0) → Phosphatidylglycerol (dihexadecanoyl, n-C16:0) + Phosphate in the periplasm. Phosphatidylglycerol phosphate phosphatase (periplasm, n-C16:0) (EC 3.1.3.27), encoded by WP_018972736.1 or WP_018974248.1.
- H2O + Phosphatidylglycerophosphate (dihexadec-9-enoyl, n-C16:1) → Phosphatidylglycerol (dihexadec-9-enoyl, n-C16:1) + Phosphate in the periplasm. Phosphatidylglycerol phosphate phosphatase (periplasm, n-C16:1) (EC 3.1.3.27), encoded by WP_018972736.1 or WP_018974248.1.
- H2O + Phosphatidylglycerophosphate (dioctadecanoyl, n-C18:0) → Phosphatidylglycerol (dioctadecanoyl, n-C18:0) + Phosphate in the periplasm. Phosphatidylglycerol phosphate phosphatase (periplasm, n-C18:0) (EC 3.1.3.27), encoded by WP_018972736.1 or WP_018974248.1.
- H2O + Phosphatidylglycerophosphate (dioctadec-11-enoyl, n-C18:1) → Phosphatidylglycerol (dioctadec-11-enoyl, n-C18:1) + Phosphate in the periplasm. Phosphatidylglycerol phosphate phosphatase (periplasm, n-C18:1) (EC 3.1.3.27), encoded by WP_018972736.1 or WP_018974248.1.
- H2O + Phosphatidylethanolamine (ditetradecanoyl, n-C14:0) → 2-Acyl-sn-glycero-3-phosphoethanolamine (n-C14:0) + H+ + Tetradecanoate (n-C14:0) in the periplasm. Phospholipase A1 (phosphatidylethanolamine, n-C14:0) (periplasm), no gene assigned.
- H2O + Phosphatidylethanolamine (ditetradec-7-enoyl, n-C14:1) → 2-Acyl-sn-glycero-3-phosphoethanolamine (n-C14:1) + H+ + Tetradecenoate (n-C14:1) in the periplasm. Phospholipase A1 (phosphatidylethanolamine, n-C14:1) (periplasm), no gene assigned.
- H2O + Phosphatidylethanolamine (didodecanoyl, n-C12:0) → 1-Acyl-sn-glycero-3-phosphoethanolamine (n-C12:0) + Dodecanoate (n-C12:0) + H+ in the periplasm. Phospholipase A2 (phosphatidylethanolamine, n-C12:0) (periplasm), no gene assigned.
- 1-Acyl-sn-glycero-3-phosphoethanolamine (n-C12:0) + H2O → Dodecanoate (n-C12:0) + Sn-Glycero-3-phosphoethanolamine + H+ in the periplasm. Lysophospholipase L1 (2-acylglycerophosphoethanolamine, n-C12:0) (periplasm), encoded by WP_018972499.1.
- H2O + Phosphatidylethanolamine (dihexadecanoyl, n-C16:0) → 1-Acyl-sn-glycero-3-phosphoethanolamine (n-C16:0) + H+ + Hexadecanoate (n-C16:0) in the periplasm. Phospholipase A2 (phosphatidylethanolamine, n-C16:0) (periplasm), no gene assigned.
- 1-Acyl-sn-glycero-3-phosphoethanolamine (n-C16:0) + H2O → Sn-Glycero-3-phosphoethanolamine + H+ + Hexadecanoate (n-C16:0) in the periplasm. Lysophospholipase L1 (2-acylglycerophosphoethanolamine, n-C16:0) (periplasm), encoded by WP_018972499.1.
- H2O + Phosphatidylethanolamine (dioctadecanoyl, n-C18:0) → 1-Acyl-sn-glycero-3-phosphoethanolamine (n-C18:0) + H+ + Octadecanoate (n-C18:0) in the periplasm. Phospholipase A2 (phosphatidylethanolamine, n-C18:0) (periplasm), no gene assigned.
- 1-Acyl-sn-glycero-3-phosphoethanolamine (n-C18:0) + H2O → Sn-Glycero-3-phosphoethanolamine + H+ + Octadecanoate (n-C18:0) in the periplasm. Lysophospholipase L1 (2-acylglycerophosphoethanolamine, n-C18:0) (periplasm), encoded by WP_018972499.1.
- 1,2-Diacyl-sn-glycerol (ditetradecanoyl, n-C14:0) + ATP → ADP + H+ + 1,2-ditetradecanoyl-sn-glycerol 3-phosphate in the cytosol. Diacylglycerol kinase (n-C14:0), encoded by WP_018974398.1.
- CTP + H+ + 1,2-ditetradecanoyl-sn-glycerol 3-phosphate → CDP-1,2-ditetradecanoylglycerol + Diphosphate in the cytosol. CDP-diacylglycerol synthetase (n-C14:0) (EC 2.7.7.41), encoded by WP_018972927.1.
- H2O + 1,2-ditetradecanoyl-sn-glycerol 3-phosphate → 1,2-Diacyl-sn-glycerol (ditetradecanoyl, n-C14:0) + Phosphate in the cytosol. Phosphatidate phosphatase (n-C14:0), encoded by WP_018974248.1.
- 1,2-Diacyl-sn-glycerol (ditetradec-7-enoyl, n-C14:1) + ATP → ADP + H+ + 1,2-ditetradec-7-enoyl-sn-glycerol 3-phosphate in the cytosol. Diacylglycerol kinase (n-C14:1), encoded by WP_018974398.1.
- CTP + H+ + 1,2-ditetradec-7-enoyl-sn-glycerol 3-phosphate → CDP-1,2-ditetradec-7-enoylglycerol + Diphosphate in the cytosol. CDP-diacylglycerol synthetase (n-C14:1) (EC 2.7.7.41), encoded by WP_018972927.1.
- H2O + 1,2-ditetradec-7-enoyl-sn-glycerol 3-phosphate → 1,2-Diacyl-sn-glycerol (ditetradec-7-enoyl, n-C14:1) + Phosphate in the cytosol. Phosphatidate phosphatase (n-C14:1), encoded by WP_018974248.1.

Genes: WP_018972548.1, WP_018972073.1, WP_018974840.1, WP_026293063.1, WP_018974398.1, WP_018972927.1, WP_018972082.1, WP_026293051.1, WP_018974300.1, WP_018972499.1, WP_018974248.1, WP_018971733.1, WP_018972736.1, WP_018971232.1, WP_018974338.1, WP_018974051.1, WP_018972678.1

Subsystem: Glycerophospholipid metabolism